Other Amino Acid Metabolism in Cupriavidus necator N 1
Subsystem of EMBL GEMs Cupriavidus necator N 1, a genome-scale metabolic model of Cupriavidus necator N 1. It holds 3 reactions and 7 genes.
The model file names no subsystems; reactions are grouped by the subsystem or pathway that their identifiers have in BiGG, VMH, KEGG or MetaCyc, so a group may be only a fragment of its pathway.

1. Choline dehydrogenase, EC 1.1.1.1
   Choline + NAD+ -> Betaine aldehyde + H+ + NADH  (cytosol)
   Genes: WP_013953437.1 or WP_013953721.1 or WP_013953767.1 or WP_013957545.1

2. D amino acid oxidase, EC 1.4.3.3
   D-Alanine + H2O + O2 -> Hydrogen peroxide + Ammonium + Pyruvate  (cytosol)
   Genes: WP_013954428.1

3. G glutamyltransferase, EC 2.3.2.2
   L-Alanine + Reduced glutathione -> Cys-Gly + 5 L Glutamyl L alanine  (cytosol)
   Genes: WP_013952624.1 and WP_013956059.1

Genes: WP_013953437.1, WP_013953721.1, WP_013953767.1, WP_013957545.1, WP_013954428.1, WP_013952624.1, WP_013956059.1